Organism: Cucumis sativus
Source: MapMan bin assignment (MapMan store resource 536)

Genes assigned to this bin (4):
csav3_5g034010, csav3_5g023010, csav3_1g028810, csav3_1g042340

MapMan bin: RNA biosynthesis > transcriptional regulation > AP2/ERF  transcription factor superfamily > transcription factor (AP2-RAV)
Identifier: 15.5.7.5
Parent bin: RNA biosynthesis > transcriptional regulation > AP2/ERF  transcription factor superfamily
